Gut microbiome atlas model msp_0781: Pyruvate metabolism
Organism: unclassified Christensenellaceae-Catabacteriaceae (metagenomic species pangenome msp_0781)
9 reactions.
The model file names no subsystems; reactions are grouped by the subsystem or pathway that their identifiers have in BiGG, VMH, KEGG or MetaCyc, so a group may be only a fragment of its pathway.

- 2 Cytochrome c3+ + D-Lactate → Pyruvate + 2 H+ + 2 Cytochrome c2+ in the cytosol. (R)-Lactate:ferricytochrome-c 2-oxidoreductase (EC 1.1.2.4, 1.1.2.5), no gene assigned.
- CoA + Pyruvate → Acetyl-CoA + Formate in the cytosol. Acetyl-CoA:formate C-acetyltransferase (EC 2.3.1.54), no gene assigned.
- NAD + L-Malate ⇌ NADH + CO2 + Pyruvate in the cytosol. (S)-Malate:NADP+ oxidoreductase(oxaloacetate-decarboxylating) (EC 1.1.1.38, 1.1.1.39, 1.1.1.40, 4.1.1.3), no gene assigned.
- NADP + L-Malate ⇌ NADPH + CO2 + Pyruvate in the cytosol. (S)-Malate:NADP+ oxidoreductase(oxaloacetate-decarboxylating) (EC 1.1.1.38, 1.1.1.39, 1.1.1.40, 4.1.1.3), no gene assigned.
- PPi + AMP + Phosphoenolpyruvate → ATP + Phosphate + Pyruvate + H+ in the cytosol. ATP:pyruvate,orthophosphate phosphotransferase (EC 2.7.9.1), no gene assigned.
- Oxaloacetate + H+ → CO2 + Pyruvate in the cytosol. Oxaloacetate carboxy-lyase (EC 4.1.1.3), no gene assigned.
- CoA + Acetyl adenylate → AMP + Acetyl-CoA in the cytosol. Acetyl adenylate:CoA ligase (AMP-forming) (EC 6.2.1.1), no gene assigned.
- PPi + Acetyl adenylate → ATP + Acetate + H+ in the cytosol. Acetate:CoA ligase (AMP-forming) (EC 6.2.1.1), no gene assigned.
- Phosphoenolpyruvate + NDP → Pyruvate + NTP in the cytosol. NTP:pyruvate O2-phosphotransferase (EC 2.7.1.40), no gene assigned.